A KEGG organism pathway
Organism: Streptomyces caniscabiei (Prokaryotes > Bacteria > Actinomycetota > Streptomyces)
Genes are placed on KEGG's reference pathway by orthology. The organism may not use every step.

[Reaction sequence 1]
1. L-Glutamate => 4-Aminobutanoate. L-Glutamate <=> 4-Aminobutanoate + CO2 (R00261, EC 4.1.1.15). Catalysed by glutamate decarboxylase: IHE65_19105.
2. 4-Aminobutanoate <=> Succinate semialdehyde. 4-Aminobutanoate + 2-Oxoglutarate <=> Succinate semialdehyde + L-Glutamate (R01648, EC 2.6.1.19). Catalysed by 4-aminobutyrate aminotransferase: IHE65_08770, IHE65_08160; 4-aminobutyrate aminotransferase / (S)-3-amino-2-methylpropionate transaminase / 5-aminovalerate transaminase: gabT (IHE65_11910).
3. Succinate semialdehyde => Succinate. Succinate semialdehyde + NAD+ + H2O <=> Succinate + NADH + H+ (R00713, EC 1.2.1.16). Catalysed by succinate-semialdehyde dehydrogenase / glutarate-semialdehyde dehydrogenase: IHE65_38480, IHE65_17050, IHE65_08715. Alternatively: Succinate semialdehyde + NADP+ + H2O <=> Succinate + NADPH + H+ (R00714, EC 1.2.1.16, 1.2.1.79). Catalysed by succinate-semialdehyde dehydrogenase / glutarate-semialdehyde dehydrogenase: IHE65_38480, IHE65_17050, IHE65_08715.

[Reaction sequence 2 (genes listed for only part of it)]
1. Acetyl-CoA <=> Acetoacetyl-CoA. 2 Acetyl-CoA <=> CoA + Acetoacetyl-CoA (R00238, EC 2.3.1.9). Catalysed by acetyl-CoA C-acetyltransferase: IHE65_26870, IHE65_31790, IHE65_42695, IHE65_13360, IHE65_33720, IHE65_01145, IHE65_05870.
2. Acetoacetyl-CoA + Acetyl-CoA => (S)-3-Hydroxy-3-methylglutaryl-CoA. Reaction R01978. No gene is listed for this step.
3. (S)-3-Hydroxy-3-methylglutaryl-CoA => Acetoacetate + Acetyl-CoA. (S)-3-Hydroxy-3-methylglutaryl-CoA <=> Acetyl-CoA + Acetoacetate (R01360, EC 4.1.3.4). Catalysed by hydroxymethylglutaryl-CoA lyase: IHE65_28475.
4. Acetoacetate <=> (R)-3-Hydroxybutanoate. Reaction R01361. No gene is listed for this step.
5. From the product of step 3: Acetoacetate => Acetone. Acetoacetate <=> Acetone + CO2 (R01366, EC 4.1.1.4). Catalysed by acetoacetate decarboxylase: IHE65_44645.

[Further reactions]
* Acetoacetate <=> Acetoacetyl-CoA. Succinyl-CoA + Acetoacetate <=> Succinate + Acetoacetyl-CoA (R00410, EC 2.8.3.5). Catalysed by 3-oxoacid CoA-transferase subunit A: IHE65_42435, IHE65_00400, IHE65_01785, IHE65_06000; 3-oxoacid CoA-transferase subunit B: IHE65_42440, IHE65_00405, IHE65_01790, IHE65_06005.
* Acetoacetate => Acetoacetyl-CoA. ATP + Acetoacetate + CoA <=> AMP + Diphosphate + Acetoacetyl-CoA (R01357, EC 6.2.1.16). Catalysed by acetoacetyl-CoA synthetase: IHE65_37575.
* Propan-2-ol <=> Acetone. Propan-2-ol + NAD+ <=> Acetone + NADH + H+ (R10703, EC 1.1.1.-). Catalysed by alcohol dehydrogenase: IHE65_01915.
* Succinate <=> Fumarate. Quinone + Succinate <=> Hydroquinone + Fumarate (R02164, EC 1.3.5.1). Catalysed by succinate dehydrogenase flavoprotein subunit: IHE65_14820, sdhA (IHE65_16635), IHE65_04975; succinate dehydrogenase iron-sulfur subunit: IHE65_14825, IHE65_16640, IHE65_04970; succinate dehydrogenase cytochrome b subunit: sdhC (IHE65_16625), IHE65_04980; succinate dehydrogenase membrane anchor subunit: IHE65_16630.
* (R)-Malate <=> Pyruvate. (R)-Malate + NAD+ <=> Pyruvate + CO2 + NADH + H+ (R00215, EC 1.1.1.83). Catalysed by tartrate dehydrogenase/decarboxylase / D-malate dehydrogenase: IHE65_08760, IHE65_01530.
* Pyruvate => (S)-2-Acetolactate. (S)-2-Acetolactate + CO2 <=> 2 Pyruvate (R00226, EC 2.2.1.6). Catalysed by acetolactate synthase I/II/III large subunit: IHE65_39330, IHE65_12680, IHE65_28520; acetolactate synthase I/III small subunit: ilvN (IHE65_12675).
* (R)-Acetoin <=> (R,R)-Butane-2,3-diol. (R,R)-Butane-2,3-diol + NAD+ <=> (R)-Acetoin + NADH + H+ (R02946, EC 1.1.1.4). Catalysed by (R,R)-butanediol dehydrogenase / meso-butanediol dehydrogenase / diacetyl reductase: IHE65_44515.
* Diacetyl => (R)-Acetoin. (R)-Acetoin + NAD+ <=> Diacetyl + NADH + H+ (R02855, EC 1.1.1.303). Catalysed by (R,R)-butanediol dehydrogenase / meso-butanediol dehydrogenase / diacetyl reductase: IHE65_44515.
* Pyruvate => Acetyl-CoA. 2 Reduced ferredoxin + Acetyl-CoA + CO2 + 2 H+ <=> 2 Oxidized ferredoxin + Pyruvate + CoA (R01196, EC 1.2.7.11). Catalysed by 2-oxoglutarate/2-oxoacid ferredoxin oxidoreductase subunit alpha: IHE65_17820; 2-oxoglutarate/2-oxoacid ferredoxin oxidoreductase subunit beta: IHE65_17825.
* Crotonoyl-CoA <=> (S)-3-Hydroxybutanoyl-CoA. (S)-3-Hydroxybutanoyl-CoA <=> Crotonoyl-CoA + H2O (R03026, EC 4.2.1.17). Catalysed by enoyl-CoA hydratase: IHE65_13070; 3-hydroxyacyl-CoA dehydrogenase / enoyl-CoA hydratase / 3-hydroxybutyryl-CoA epimerase: IHE65_05865.
* (S)-3-Hydroxybutanoyl-CoA <=> Acetoacetyl-CoA. (S)-3-Hydroxybutanoyl-CoA + NAD+ <=> Acetoacetyl-CoA + NADH + H+ (R01975, EC 1.1.1.35). Catalysed by 3-hydroxyacyl-CoA dehydrogenase / enoyl-CoA hydratase / 3-hydroxybutyryl-CoA epimerase: IHE65_05865.
* (S)-3-Hydroxybutanoyl-CoA <=> Acetoacetyl-CoA. (S)-3-Hydroxybutanoyl-CoA + NADP+ <=> Acetoacetyl-CoA + NADPH + H+ (R01976, EC 1.1.1.157). Catalysed by 3-hydroxybutyryl-CoA dehydrogenase: IHE65_36515, IHE65_38930, IHE65_39055, IHE65_13450, IHE65_22380, IHE65_01160, IHE65_04630, IHE65_07970.
* (S)-3-Hydroxybutanoyl-CoA <=> (R)-3-Hydroxybutanoyl-CoA (R03276, EC 5.1.2.3). Catalysed by 3-hydroxyacyl-CoA dehydrogenase / enoyl-CoA hydratase / 3-hydroxybutyryl-CoA epimerase: IHE65_05865.
* Crotonoyl-CoA => Butanoyl-CoA. Butanoyl-CoA + NADP+ <=> Crotonoyl-CoA + NADPH + H+ (R09738, EC 1.3.1.86). Catalysed by crotonyl-CoA reductase: ccrA (IHE65_08820), ccrA (IHE65_07980).
* Maleic acid <=> Fumarate (R01087, EC 5.2.1.1). Catalysed by maleate isomerase: IHE65_28210.
* meso-2,3-Butanediol <=> (S)-Acetoin. meso-2,3-Butanediol + NAD+ <=> (S)-Acetoin + NADH + H+ (R10504, EC 1.1.1.-). Catalysed by (R,R)-butanediol dehydrogenase / meso-butanediol dehydrogenase / diacetyl reductase: IHE65_44515.

The pathway described above: Butanoate metabolism - Streptomyces caniscabiei
KEGG pathway scae00650
Class: Metabolism > Carbohydrate metabolism

[Modules complete in this genome]
* GABA (gamma-Aminobutyrate) shunt (M00027)
